Glycerol degradation via glycerol kinase pathway in Corchorus capsularis

Class: Polyol metabolism. Proteins placed by automatic annotation (unreviewed entries).

Sub-pathway: sn-glycerol 3-phosphate from glycerol
Step 1 of 1: glycerol kinase (EC 2.7.1.30). Genes: CCACVL1_27798 (A0A1R3G8K6)
  glycerol + ATP = sn-glycerol 3-phosphate + ADP + H(+) [RHEA:21644]
